Organism: Fimbriimonas ginsengisoli Gsoil 348. Proteins placed by automatic annotation (unreviewed entries).

Sub-pathway: glycerone phosphate from L-rhamnose
Step 1 of 3: L-rhamnose isomerase (EC 5.3.1.14). Genes: rhaA (OP10G_4454, A0A068NWS4)
  L-rhamnopyranose = L-rhamnulose [RHEA:23160]

Pathway: L-rhamnose degradation (carbohydrate degradation) in Fimbriimonas ginsengisoli Gsoil 348.
